Pyruvate oxidation in Aquidulcibacter paucihalophilus 19MK03-0.1R-21

Genome GCA_030285985.1 (Alphaproteobacteria); 3 of 10 orthologous groups present.

- AcoB, Pyruvate/2-oxoglutarate/acetoin dehydrogenase complex, dehydrogenase (E1) component, beta subunit (COG0022; EC 1.2.4.1): KB221_03015 (WIY70001.1, 341 aa), KB221_08400 (WIY68129.1, 667 aa), KB221_09435 (WIY68323.1, 444 aa)
- AceF, Pyruvate/2-oxoglutarate dehydrogenase complex, dihydrolipoamide acyltransferase (E2) component (COG0508; EC 2.3.1.12): KB221_02535 (WIY69908.1, 513 aa), KB221_03020 (WIY70002.1, 555 aa), KB221_08405 (WIY68130.1, 391 aa), KB221_09425 (WIY68321.1, 425 aa), KB221_09435 (WIY68323.1, 444 aa)
- AcoA, TPP-dependent pyruvate or acetoin dehydrogenase subunit alpha (COG1071; EC 1.2.4.1): KB221_03010 (WIY70000.1, 411 aa), KB221_08400 (WIY68129.1, 667 aa), KB221_09440 (WIY68324.1, 341 aa)
Not found in this genome: PorA (COG0674), PorB (COG1013), PorG (COG1014), PorD (COG1144), PflD (COG1882), AceE (COG2609), PDC1 (COG3961)
